Mannose type O-glycan biosynthesis - Asticcacaulis sp. ZE23SCel15
KEGG pathway asti00515
Organism: Asticcacaulis sp. ZE23SCel15 (Prokaryotes > Bacteria > Alphaproteobacteria > Asticcacaulis)
Genes are placed on KEGG's reference pathway by orthology. The organism may not use every step.
Class: Metabolism > Glycan biosynthesis and metabolism

Reactions
- Dolichyl phosphate D-mannose + [Protein]-L-serine => (Man)1 (Ser/Thr)1. Dolichyl phosphate D-mannose + [Protein]-L-serine <=> Dolichyl phosphate + G13027 (R07620, EC 2.4.1.109). Catalysed by dolichyl-phosphate-mannose-protein mannosyltransferase: Q1W73_16045.
